1-deoxy-D-xylulose 5-phosphate biosynthesis in Xylanibacillus composti

Class: Metabolic intermediate biosynthesis. Proteins placed by automatic annotation (unreviewed entries).

Sub-pathway: 1-deoxy-D-xylulose 5-phosphate from D-glyceraldehyde 3-phosphate and pyruvate
Step 1 of 1: 1-deoxy-D-xylulose-5-phosphate synthase (EC 2.2.1.7). Genes: dxs (XYCOK13_34980, A0A8J4H7Z5)
  D-glyceraldehyde 3-phosphate + pyruvate + H(+) = 1-deoxy-D-xylulose 5-phosphate + CO2 [RHEA:12605]
